Pathway: Sulfur metabolism - Nisaea acidiphila
KEGG pathway naci00920
Organism: Nisaea acidiphila (Prokaryotes > Bacteria > Alphaproteobacteria > Nisaea)
Derived from the reference map by orthology, which does not show that the pathway is active here.
Class: Metabolism > Energy metabolism

Cysteine biosynthesis, serine => cysteine (module M00021, complete in this genome):
1. L-Serine => O-Acetyl-L-serine. L-Serine + Acetyl-CoA <=> O-Acetyl-L-serine + CoA (R00586, EC 2.3.1.30). Catalysed by serine O-acetyltransferase: cysE (NUH88_03730).
2. O-Acetyl-L-serine + Hydrogen sulfide => L-Cysteine. O-Acetyl-L-serine + Hydrogen sulfide <=> L-Cysteine + Acetate (R00897, EC 2.5.1.47). Catalysed by cysteine synthase: cysK (NUH88_10440), NUH88_13870, NUH88_22080.

Assimilatory sulfate reduction, sulfate => H2S (module M00176, partly present):
1. Sulfate <=> Adenylyl sulfate. ATP + Sulfate <=> Diphosphate + Adenylyl sulfate (R00529, EC 2.7.7.4). Catalysed by bifunctional enzyme CysN/CysC: cysC (NUH88_20530); sulfate adenylyltransferase subunit 2: NUH88_20535.
2. Adenylyl sulfate => 3'-Phosphoadenylyl sulfate. ATP + Adenylyl sulfate <=> ADP + 3'-Phosphoadenylyl sulfate (R00509, EC 2.7.1.25). Catalysed by bifunctional enzyme CysN/CysC: cysC.
3. 3'-Phosphoadenylyl sulfate => Sulfite. Thioredoxin + 3'-Phosphoadenylyl sulfate <=> Thioredoxin disulfide + Sulfite + Adenosine 3',5'-bisphosphate (R02021, EC 1.8.4.8). Catalysed by phosphoadenosine phosphosulfate reductase: NUH88_04785.
4. Sulfite <=> Hydrogen sulfide. Hydrogen sulfide + 3 NADP+ + 3 H2O <=> Sulfite + 3 NADPH + 3 H+ (R00858, EC 1.8.1.2). Catalysed by sulfite reductase (NADPH) hemoprotein beta-component: NUH88_21280.

Dimethylsulfoniopropionate (DMSP) degradation, demethylation pathway, DMSP => methanethiol (module M00990, partly present):
1. S,S-Dimethyl-beta-propiothetin => 3-(Methylthio)propanoate. Reaction R10333. No gene is listed for this step.
2. 3-(Methylthio)propanoate => 3-(Methylthio)propanoyl-CoA. ATP + 3-(Methylthio)propanoate + CoA <=> AMP + Diphosphate + 3-(Methylthio)propanoyl-CoA (R10820, EC 6.2.1.44). Catalysed by 3-(methylthio)propionyl---CoA ligase: NUH88_00240, NUH88_06165, NUH88_07400.
3. 3-(Methylthio)propanoyl-CoA => 3-(Methylthio)acryloyl-CoA. 3-(Methylthio)propanoyl-CoA + Acceptor <=> 3-(Methylthio)acryloyl-CoA + Reduced acceptor (R11130, EC 1.3.99.41). Catalysed by 3-(methylsulfanyl)propanoyl-CoA dehydrogenase: NUH88_19525.
4. 3-(Methylthio)acryloyl-CoA => Methanethiol + Acetaldehyde. 3-(Methylthio)acryloyl-CoA + 2 H2O <=> Acetaldehyde + Methanethiol + CoA + CO2 (R10936, EC 4.2.1.155). Catalysed by (methylthio)acryloyl-CoA hydratase: NUH88_16325.

Further reactions:
  Thiosulfate => Sulfate. Thiosulfate + 5 H2O + 8 Ferricytochrome c <=> 2 Sulfate + 8 Ferrocytochrome c + 10 H+ (R10151). Catalysed by L-cysteine S-thiosulfotransferase: soxA (NUH88_07545); L-cysteine S-thiosulfotransferase: soxX (NUH88_07560); S-sulfosulfanyl-L-cysteine sulfohydrolase: soxB (NUH88_07540); sulfane dehydrogenase subunit SoxC: soxC (NUH88_07535); sulfur-oxidizing protein SoxY: soxY (NUH88_07555); sulfur-oxidizing protein SoxZ: soxZ (NUH88_07550); S-disulfanyl-L-cysteine oxidoreductase SoxD: NUH88_07530.
  Hydrogen sulfide => Sulfur. Hydrogen sulfide + 2 Ferricytochrome c <=> Sulfur + 2 Ferrocytochrome c + 2 H+ (R09499, EC 1.8.2.3). Catalysed by sulfide dehydrogenase [flavocytochrome c] flavoprotein chain: NUH88_07520.
  S,S-Dimethyl-beta-propiothetin <=> Dimethyl sulfide + Acrylic acid (R02574, EC 4.4.1.3). Catalysed by dimethylpropiothetin dethiomethylase: NUH88_12975.
  3'-Phosphoadenylyl sulfate => Adenylyl sulfate. 3'-Phosphoadenylyl sulfate + H2O <=> Adenylyl sulfate + Orthophosphate (R00508, EC 3.1.3.7). Catalysed by 3'(2'), 5'-bisphosphate nucleotidase: cysQ (NUH88_19550).
  O-Succinyl-L-homoserine + Hydrogen sulfide => Succinate + L-Homocysteine. O-Succinyl-L-homoserine + Hydrogen sulfide <=> L-Homocysteine + Succinate (R01288, EC 2.5.1.48, 2.5.1.-). Catalysed by cystathionine gamma-synthase: NUH88_21140; O-succinylhomoserine sulfhydrylase: metZ (NUH88_07660).
  Sulfite => Sulfate. Sulfite + Quinone + H2O <=> Sulfate + Hydroquinone (R11487, EC 1.8.5.6). Catalysed by sulfite dehydrogenase (quinone) subunit SoeA: NUH88_18655; sulfite dehydrogenase (quinone) subunit SoeB: NUH88_18650; sulfite dehydrogenase (quinone) subunit SoeC: NUH88_18645.
  Methanethiol => Dimethyl sulfide. S-Adenosyl-L-methionine + Methanethiol <=> S-Adenosyl-L-homocysteine + Dimethyl sulfide (R11546, EC 2.1.1.334). Catalysed by methanethiol S-methyltransferase: NUH88_04040.
  Thiosulfate => Sulfite. Thiosulfate + Cyanide ion <=> Sulfite + Thiocyanate (R01931, EC 2.8.1.1). Catalysed by thiosulfate/3-mercaptopyruvate sulfurtransferase: NUH88_07500, sseA (NUH88_22075).
  L-Homoserine => O-Succinyl-L-homoserine. Succinyl-CoA + L-Homoserine <=> CoA + O-Succinyl-L-homoserine (R01777, EC 2.3.1.46). Catalysed by homoserine O-succinyltransferase/O-acetyltransferase: metA (NUH88_18270).
  (2R)-2-Hydroxy-4-(methylsulfanyl)butanoate => (2R)-4-(Dimethylsulfaniumyl)-2-hydroxybutanoate. S-Adenosyl-L-methionine + (2R)-2-Hydroxy-4-(methylsulfanyl)butanoate <=> S-Adenosyl-L-homocysteine + (2R)-4-(Dimethylsulfaniumyl)-2-hydroxybutanoate (R12666, EC 2.1.1.373). Catalysed by 2-hydroxy-4-(methylsulfanyl)butanoate S-methyltransferase: NUH88_05915.

Other genes on the map:
  NUH88_16525: ABC transporter ATP-binding protein [K15555; EC 7.6.2.14]

Modules complete in this genome:
  Cysteine biosynthesis, serine => cysteine (M00021)
  Sulfur oxidation, SOX system, thiosulfate => sulfate (M00595)
